A KEGG organism pathway
Organism: Microterricola viridarii (Prokaryotes > Bacteria > Actinomycetota > Microterricola)
Genes are placed on KEGG's reference pathway by orthology. The organism may not use every step.

Genes:
- AWU67_04075: ribonuclease III [K03685; EC 3.1.26.3]
- AWU67_04605: oligoribonuclease [K13288; EC 3.1.-.-]
- AWU67_13930: serine/threonine protein kinase [K07178; EC 2.7.11.1]

The pathway described above: Ribosome biogenesis in eukaryotes - Microterricola viridarii
KEGG pathway mvd03008
Class: Genetic Information Processing > Translation

Ribosomes are the cellular factories responsible for making proteins. In eukaryotes, ribosome biogenesis involves the production and correct assembly of four rRNAs and about 80 ribosomal proteins. It requires hundreds of factors not present in the mature particle. In the absence of these proteins, ribosome biogenesis is stalled and cell growth is terminated even under optimal growth conditions. The primary pre-rRNA transcript is assembled into the 90S pre-ribosome, which contains both 40S and 60S assembly factors. Within this complex, the pre-rRNA is cleaved. pre-60S ribosomes are subjected to several sequential processing steps in the nucleoplasm involving numerous assembly intermediates before it is exported to the cytoplasm and matured into the 60S ribosomal subunit. The pre-40S ribosome is matured to the small ribosomal subunit in the cytoplasm by cleavage.
